Disease: dysplastic nevus syndrome
Species: Mus musculus
Database: Rat Genome Database disease ontology annotations
Description: A syndrome that is characterized by the presence of multiple dysplastic nevi (atypical moles) and a history of melanoma in two family members.
Identifier: DOID:10041
Synonyms: B K mole syndrome; dysplastic nevi; dysplastic nevus; familial atypical multiple mole-melanoma; FAMMM; FAMM syndrome
Parent terms: is a autosomal dominant disease; is a syndrome; is a Nevus; is a Hereditary Neoplastic Syndromes
Evidence codes: ISO sequence orthology

Genes annotated directly (4):
- Stk11 (serine/threonine kinase 11): ISO from ClinVar PMID:19340305
- Braf (B-Raf proto-oncogene, serine/threonine kinase): ISO from ClinVar PMID:24446311
- Cdkn2a (cyclin dependent kinase inhibitor 2A): ISO PMID:10338331
- Pot1a (protection of telomeres 1A): ISO from ClinVar PMID:28492532
